# RNA processing > messenger ribonucleoparticle (mRNP) export > mRNP remodeling > ATP-dependent helicase (DBP5/LOS4)

Organism: Secale cereale
Source: MapMan bin assignment (PLAZA 5.0)

Genes assigned to this bin (4):
- GWHGASIY036969
- GWHGASIY036976
- GWHGASIY037863
- GWHGASIY038620

Identifier: 16.10.3.1
Parent bin: RNA processing > messenger ribonucleoparticle (mRNP) export > mRNP remodeling
